1,2-propanediol degradation in Limosilactobacillus rudii

Class: Polyol metabolism. Proteins placed by automatic annotation (unreviewed entries).

Member: phosphate propanoyltransferase (EC 2.3.1.222). Genes: H5S09_05770 (A0A7W3UKV5)
  propanoyl-CoA + phosphate = propanoyl phosphate + CoA [RHEA:28046]
